# Carbon fixation in photosynthetic organisms - Corynebacterium sphenisci
KEGG pathway csph00710
Organism: Corynebacterium sphenisci (Prokaryotes > Bacteria > Actinomycetota > Corynebacterium)
Projected from a reference pathway through KEGG orthologs, so not all of it need apply to this organism.
Class: Metabolism > Energy metabolism

CAM (Crassulacean acid metabolism), dark (module M00168, complete in this genome)
1. Phosphoenolpyruvate + CO2 => Oxaloacetate. Orthophosphate + Oxaloacetate <=> H2O + Phosphoenolpyruvate + CO2 (R00345, EC 4.1.1.31). Catalysed by phosphoenolpyruvate carboxylase: CSPHI_06385.
2. Oxaloacetate => (S)-Malate. (S)-Malate + NAD+ <=> Oxaloacetate + NADH + H+ (R00342, EC 1.1.1.37). Catalysed by malate dehydrogenase: CSPHI_03270.

Reductive pentose phosphate cycle (Calvin cycle) (module M00165, partly present)
1. CO2 + D-Ribulose 1,5-bisphosphate => 3-Phospho-D-glycerate. Reaction R00024. No gene is listed for this step.
2. 3-Phospho-D-glycerate => 3-Phospho-D-glyceroyl phosphate. ATP + 3-Phospho-D-glycerate <=> ADP + 3-Phospho-D-glyceroyl phosphate (R01512, EC 2.7.2.3). Catalysed by phosphoglycerate kinase: pgk (CSPHI_06375).
3. 3-Phospho-D-glyceroyl phosphate => D-Glyceraldehyde 3-phosphate. D-Glyceraldehyde 3-phosphate + Orthophosphate + NAD+ <=> 3-Phospho-D-glyceroyl phosphate + NADH + H+ (R01061, EC 1.2.1.12). Catalysed by glyceraldehyde 3-phosphate dehydrogenase (phosphorylating): CSPHI_06370, CSPHI_09135.
4. D-Glyceraldehyde 3-phosphate <=> Glycerone phosphate (R01015, EC 5.3.1.1). Catalysed by triosephosphate isomerase (TIM): CSPHI_06380.
5. D-Glyceraldehyde 3-phosphate + Glycerone phosphate => D-Fructose 1,6-bisphosphate. D-Fructose 1,6-bisphosphate <=> Glycerone phosphate + D-Glyceraldehyde 3-phosphate (R01068, EC 4.1.2.13). Catalysed by fructose-bisphosphate aldolase, class II: CSPHI_11235.
6. D-Fructose 1,6-bisphosphate => D-Fructose 6-phosphate. D-Fructose 1,6-bisphosphate + H2O <=> D-Fructose 6-phosphate + Orthophosphate (R00762, EC 3.1.3.11). Catalysed by fructose-1,6-bisphosphatase II: glpX (CSPHI_08910).
7. D-Fructose 6-phosphate + D-Glyceraldehyde 3-phosphate <=> D-Erythrose 4-phosphate + D-Xylulose 5-phosphate (R01067, EC 2.2.1.1). Catalysed by transketolase: CSPHI_06415.
8. D-Erythrose 4-phosphate + Glycerone phosphate => Sedoheptulose 1,7-bisphosphate. Sedoheptulose 1,7-bisphosphate <=> Glycerone phosphate + D-Erythrose 4-phosphate (R01829, EC 4.1.2.13). Catalysed by fructose-bisphosphate aldolase, class II: CSPHI_11235.
9. From the product of step 7: D-Erythrose 4-phosphate + D-Fructose 6-phosphate => Sedoheptulose 7-phosphate + D-Glyceraldehyde 3-phosphate. Sedoheptulose 7-phosphate + D-Glyceraldehyde 3-phosphate <=> D-Erythrose 4-phosphate + D-Fructose 6-phosphate (R08575, EC 2.2.1.2). Catalysed by transaldolase: CSPHI_06410.
10. From the product of step 8: Sedoheptulose 1,7-bisphosphate => Sedoheptulose 7-phosphate. Reaction R01845. No gene is listed for this step.
11. Sedoheptulose 7-phosphate + D-Glyceraldehyde 3-phosphate <=> D-Ribose 5-phosphate + D-Xylulose 5-phosphate (R01641, EC 2.2.1.1). Catalysed by transketolase: CSPHI_06415.
12. D-Ribose 5-phosphate <=> D-Ribulose 5-phosphate (R01056, EC 5.3.1.6). Catalysed by ribose 5-phosphate isomerase B: CSPHI_03200.
13. From the product of step 11: D-Xylulose 5-phosphate => D-Ribulose 5-phosphate. D-Ribulose 5-phosphate <=> D-Xylulose 5-phosphate (R01529, EC 5.1.3.1). Catalysed by ribulose-phosphate 3-epimerase: CSPHI_06320.
14. D-Ribulose 5-phosphate => D-Ribulose 1,5-bisphosphate. Reaction R01523. No gene is listed for this step.

Compounds on the reference map, across all species
H2O; CO2; Pyruvate; Oxaloacetate; L-Alanine; L-Aspartate; Phosphoenolpyruvate; D-Fructose 6-phosphate; Glycerone phosphate; D-Ribose 5-phosphate; D-Glyceraldehyde 3-phosphate; (S)-Malate; 3-Phospho-D-glycerate; D-Ribulose 5-phosphate; D-Xylulose 5-phosphate; 3-Phospho-D-glyceroyl phosphate; D-Erythrose 4-phosphate; D-Fructose 1,6-bisphosphate; Sedoheptulose 1,7-bisphosphate; D-Ribulose 1,5-bisphosphate; Sedoheptulose 7-phosphate

Modules complete in this genome
  CAM (Crassulacean acid metabolism), dark (M00168)

Related pathways
  Glycolysis / Gluconeogenesis; Phenylalanine, tyrosine and tryptophan biosynthesis; Glyoxylate and dicarboxylate metabolism; Other carbon fixation pathways
